A KEGG organism pathway
Organism: Methylosinus sporium (Prokaryotes > Bacteria > Alphaproteobacteria > Methylosinus)
Derived from the reference map by orthology, which does not show that the pathway is active here.
Only part of this genome's gene assignments is listed here.

[Reaction sequence 1 (genes listed for only part of it)]
1) 5-Phospho-alpha-D-ribose 1-diphosphate <=> 1-(5-Phospho-D-ribosyl)-ATP. 1-(5-Phospho-D-ribosyl)-ATP + Diphosphate <=> ATP + 5-Phospho-alpha-D-ribose 1-diphosphate (R01071, EC 2.4.2.17). Catalysed by ATP phosphoribosyltransferase: hisG (MSP5_002229).
2) 1-(5-Phospho-D-ribosyl)-ATP => Phosphoribosyl-AMP. Reaction R04035.
3) Phosphoribosyl-AMP => 5-(5-Phospho-D-ribosylaminoformimino)-1-(5-phosphoribosyl)-imidazole-4-carboxamide. Phosphoribosyl-AMP + H2O <=> 5-(5-Phospho-D-ribosylaminoformimino)-1-(5-phosphoribosyl)-imidazole-4-carboxamide (R04037, EC 3.5.4.19). Catalysed by phosphoribosyl-AMP cyclohydrolase: hisI (MSP5_003203).
4) 5-(5-Phospho-D-ribosylaminoformimino)-1-(5-phosphoribosyl)-imidazole-4-carboxamide <=> N-(5'-Phospho-D-1'-ribulosylformimino)-5-amino-1-(5''-phospho-D-ribosyl)-4-imidazolecarboxamide (R04640, EC 5.3.1.16). Catalysed by phosphoribosylformimino-5-aminoimidazole carboxamide ribotide isomerase: hisA (MSP5_000066).
5) N-(5'-Phospho-D-1'-ribulosylformimino)-5-amino-1-(5''-phospho-D-ribosyl)-4-imidazolecarboxamide => D-erythro-1-(Imidazol-4-yl)glycerol 3-phosphate. N-(5'-Phospho-D-1'-ribulosylformimino)-5-amino-1-(5''-phospho-D-ribosyl)-4-imidazolecarboxamide + L-Glutamine <=> D-erythro-1-(Imidazol-4-yl)glycerol 3-phosphate + 1-(5'-Phosphoribosyl)-5-amino-4-imidazolecarboxamide + L-Glutamate (R04558, EC 4.3.2.10). Catalysed by imidazole glycerol-phosphate synthase subunit HisF: hisF (MSP5_000067); imidazole glycerol-phosphate synthase subunit HisH: hisH (MSP5_000065).
6) D-erythro-1-(Imidazol-4-yl)glycerol 3-phosphate => 3-(Imidazol-4-yl)-2-oxopropyl phosphate. Reaction R03457.
7) 3-(Imidazol-4-yl)-2-oxopropyl phosphate <=> L-Histidinol phosphate. L-Histidinol phosphate + 2-Oxoglutarate <=> 3-(Imidazol-4-yl)-2-oxopropyl phosphate + L-Glutamate (R03243, EC 2.6.1.9). Catalysed by histidinol-phosphate aminotransferase: hisC (MSP5_001230).
8) L-Histidinol phosphate => L-Histidinol. L-Histidinol phosphate + H2O <=> L-Histidinol + Orthophosphate (R03013, EC 3.1.3.15). Catalysed by histidinol-phosphatase: hisN (MSP5_000610).
9) L-Histidinol => L-Histidinal. L-Histidinol + NAD+ <=> L-Histidinal + NADH + H+ (R03012, EC 1.1.1.23). Catalysed by histidinol dehydrogenase: hisD (MSP5_000198).
10) L-Histidinal => L-Histidine. L-Histidinal + H2O + NAD+ <=> L-Histidine + NADH + H+ (R01163, EC 1.1.1.23). Catalysed by histidinol dehydrogenase: hisD.

[Further reactions]
* L-Histidine => Hercynine. L-Histidine + 3 S-Adenosyl-L-methionine + H+ <=> Hercynine + 3 S-Adenosyl-L-homocysteine (R01169, EC 2.1.1.44). Catalysed by L-histidine Nalpha-methyltransferase: egtD (MSP5_003603).

This pathway is Histidine metabolism - Methylosinus sporium.
KEGG pathway mspr00340
Class: Metabolism > Amino acid metabolism

[Modules complete in this genome]
* Histidine biosynthesis, PRPP => histidine (M00026)
